Catabolism of salicylate esters (SalAR Operon activation) (SMP0646734)

Organism: Bacteroides xylanisolvens XB1A
Category: Metabolite Pathway / Metabolic
Propagated by homology from SMP0290493

Proteins
RpoA

Genes in the diagram
BXY_40250, BXY_02750, BXY_01170, rpoA, BXY_29830, BXY_34240

Compounds and other labels in the diagram
Catechol; NAD; NADH; Oxygen; Promoter; Salicylic acid; Water

Description
The salAR operon in Acinetobacter sp. strain ADP1 is a sophisticated regulatory unit that plays a crucial role in the catabolism of salicylate, a compound that can originate from sources such as ethyl salicylate. When the concentration of salicylate in the environment reaches a high level, it acts as an inducer for the regulatory protein SalR. Upon its activation, SalR binds to the promoter region of the salAR operon, initiating the transcription of its genes. This process primarily enhances the expression of salA, which encodes salicylate hydroxylase. This enzyme catalyzes the conversion of salicylate into catechol, an important metabolic intermediate. Once produced, catechol is further processed by the catBCIJFD operon, which is integral to the subsequent degradation pathway. This operon facilitates the transformation of catechol into 3-Oxoadipate , which is then broken down into succinate. Succinate is a pivotal component that enters the tricarboxylic acid (TCA) cycle, thereby contributing to the organism’s energy production. Through this metabolic route, Acinetobacter sp. strain ADP1 not only efficiently utilizes salicylate and its derivatives as carbon sources but also integrates the breakdown products into its broader energy-generating pathways. This seamless transition from salicylate to catechol and subsequently to succinate underscores the intricacy and efficiency of metabolic regulation in responses to environmental cues, illustrating the organism's ability to adapt to diverse substrates and optimize its energy yield.